Organism: Lotus japonicus
Source: MapMan bin assignment (PLAZA 5.0)

Group-II intron (20):
Lj1g0010380, Lj1g0019544, Lj1g0022327, Lj1g0023030, Lj1g0027306, Lj1g0027356, Lj2g0000675, Lj2g0007837, Lj2g0012244, Lj2g0012301, Lj4g0002660, Lj4g0007510, Lj4g0019986, Lj4g0020570, Lj4g0021462, Lj5g0021362, Lj6g0025276, LjContig00155g0015255, LjContig00318g0021272, LjContig00489g0020099

Factor (1):
Lj2g0022012

Factor (1):
Lj5g0018581

Factor (1):
Lj2g0010354

Factor (1):
Lj3g0011615

Factor (1):
Lj2g0015184

MapMan bin: RNA processing > organelle machinery > pre-mRNA splicing > plastidial RNA splicing
Identifier: 16.11.4.1
Parent bin: RNA processing > organelle machinery > pre-mRNA splicing
Child terms with annotated genes: RNA processing > organelle machinery > pre-mRNA splicing > plastidial RNA splicing > group-II intron splicing (20); RNA processing > organelle machinery > pre-mRNA splicing > plastidial RNA splicing > splicing factor (CFM2) (1); RNA processing > organelle machinery > pre-mRNA splicing > plastidial RNA splicing > splicing factor (CFM3) (1); RNA processing > organelle machinery > pre-mRNA splicing > plastidial RNA splicing > splicing factor (OTP51) (1); RNA processing > organelle machinery > pre-mRNA splicing > plastidial RNA splicing > splicing factor (OTP70) (1); RNA processing > organelle machinery > pre-mRNA splicing > plastidial RNA splicing > splicing factor (HPE1) (1)
